Pathway: Tyrosine metabolism - Sphingomonas lutea
KEGG pathway slut00350
Organism: Sphingomonas lutea (Prokaryotes > Bacteria > Alphaproteobacteria > Sphingomonas)
Genes are placed on KEGG's reference pathway by orthology. The organism may not use every step.
Only part of this genome's gene assignments is listed here.
Class: Metabolism > Amino acid metabolism

Tyrosine degradation, tyrosine => homogentisate (module M00044, complete in this genome)
1. L-Tyrosine <=> 3-(4-Hydroxyphenyl)pyruvate. L-Tyrosine + 2-Oxoglutarate <=> 3-(4-Hydroxyphenyl)pyruvate + L-Glutamate (R00734, EC 2.6.1.57). Catalysed by aromatic-amino-acid transaminase: H9L13_10095.
2. 3-(4-Hydroxyphenyl)pyruvate => Homogentisate. 3-(4-Hydroxyphenyl)pyruvate + Oxygen <=> Homogentisate + CO2 (R02521, EC 1.13.11.27). Catalysed by 4-hydroxyphenylpyruvate dioxygenase: hppD (H9L13_02210).
3. Homogentisate => 4-Maleylacetoacetate. Homogentisate + Oxygen <=> 4-Maleylacetoacetate (R02519, EC 1.13.11.5). Catalysed by homogentisate 1,2-dioxygenase: H9L13_00270.
4. 4-Maleylacetoacetate <=> 4-Fumarylacetoacetate (R03181, EC 5.2.1.2). Catalysed by maleylacetoacetate isomerase: maiA (H9L13_00315).
5. 4-Fumarylacetoacetate => Acetoacetate + Fumarate. Acetoacetate + Fumarate <=> 4-Fumarylacetoacetate + H2O (R01364, EC 3.7.1.2). Catalysed by fumarylacetoacetase: fahA (H9L13_00265).

Further reactions
Tyramine => 4-Hydroxyphenylacetaldehyde. Tyramine + H2O + Oxygen <=> 4-Hydroxyphenylacetaldehyde + Ammonia + Hydrogen peroxide (R02382, EC 1.4.3.4). Catalysed by monoamine oxidase: H9L13_05335.
Succinate semialdehyde => Succinate. Succinate semialdehyde + NAD+ + H2O <=> Succinate + NADH + H+ (R00713, EC 1.2.1.16). Catalysed by succinate-semialdehyde dehydrogenase / glutarate-semialdehyde dehydrogenase: H9L13_03520.
Succinate semialdehyde => Succinate. Succinate semialdehyde + NADP+ + H2O <=> Succinate + NADPH + H+ (R00714, EC 1.2.1.16, 1.2.1.79). Catalysed by succinate-semialdehyde dehydrogenase / glutarate-semialdehyde dehydrogenase: H9L13_03520.
Dopamine => 3,4-Dihydroxyphenylacetaldehyde. Dopamine + H2O + Oxygen <=> 3,4-Dihydroxyphenylacetaldehyde + Ammonia + Hydrogen peroxide (R04300, EC 1.4.3.4). Catalysed by monoamine oxidase: H9L13_05335.
3-Methoxytyramine => 3-Methoxy-4-hydroxyphenylacetaldehyde. 3-Methoxytyramine + H2O + Oxygen <=> 3-Methoxy-4-hydroxyphenylacetaldehyde + Hydrogen peroxide + Ammonia (R04890, EC 1.4.3.4). Catalysed by monoamine oxidase: H9L13_05335.
L-Noradrenaline => 3,4-Dihydroxymandelaldehyde. L-Noradrenaline + H2O + Oxygen <=> 3,4-Dihydroxymandelaldehyde + Ammonia + Hydrogen peroxide (R02532, EC 1.4.3.4). Catalysed by monoamine oxidase: H9L13_05335.
L-Normetanephrine => 3-Methoxy-4-hydroxyphenylglycolaldehyde. L-Normetanephrine + H2O + Oxygen <=> 3-Methoxy-4-hydroxyphenylglycolaldehyde + Ammonia + Hydrogen peroxide (R04893, EC 1.4.3.4). Catalysed by monoamine oxidase: H9L13_05335.
L-Adrenaline => 3,4-Dihydroxymandelaldehyde. L-Adrenaline + H2O + Oxygen <=> 3,4-Dihydroxymandelaldehyde + Methylamine + Hydrogen peroxide (R02919, EC 1.4.3.4). Catalysed by monoamine oxidase: H9L13_05335.
L-Metanephrine => 3-Methoxy-4-hydroxyphenylglycolaldehyde. L-Metanephrine + H2O + Oxygen <=> 3-Methoxy-4-hydroxyphenylglycolaldehyde + Hydrogen peroxide + Methylamine (R04894, EC 1.4.3.4). Catalysed by monoamine oxidase: H9L13_05335.

Modules complete in this genome
Tyrosine degradation, tyrosine => homogentisate (M00044)
